Carbohydrate metabolism > sucrose metabolism > regulation of sucrose/starch partitioning
Spirodela polyrhiza, MapMan bin assignment (PLAZA 5.0)

Identifier: 3.1.5
Parent bin: Carbohydrate metabolism > sucrose metabolism
Child terms with annotated genes: Carbohydrate metabolism > sucrose metabolism > regulation of sucrose/starch partitioning > bifunctional 6-phosphofructo-2-kinase and fructose-2,6-bisphosphatase (1)

Carbohydrate metabolism > sucrose metabolism > regulation of sucrose/starch partitioning > bifunctional 6-phosphofructo-2-kinase and fructose-2,6-bisphosphatase (1):
Spipo6G0064300
